EMBL GEMs Mycobacterium sinense 852014 51077 SCH5608930 a: Glycolysis / Gluconeogenesis
Organism: Mycobacterium sinense 852014 51077 SCH5608930 a
22 reactions and 33 genes.
The model file names no subsystems; reactions are grouped by the subsystem or pathway that their identifiers have in BiGG, VMH, KEGG or MetaCyc, so a group may be only a fragment of its pathway.

reaction | equation | compartment | EC | gene rule | PMID
Alcohol dehydrogenase (ethanol, NADP) | Ethanol + NADP+ <=> Acetaldehyde + H+ + NADPH | cytosol | 1.1.1.1, 1.1.1.184, 1.1.1.2 | WP_064853596.1 or WP_064856578.1 or WP_064856590.1 | -
Enolase | D-Glycerate 2-phosphate <=> H2O + Phosphoenolpyruvate | cytosol | 4.2.1.11 | WP_064853258.1 | -
Pyruvate kinase | ADP + H+ + Phosphoenolpyruvate => ATP + Pyruvate | cytosol | 2.7.1.40 | WP_064853238.1 or WP_064855683.1 | -
L-lactate dehydrogenase | L-Lactate + NAD+ <=> H+ + NADH + Pyruvate | cytosol | 1.1.1.27 | WP_064855841.1 | -
Pyruvate dehydrogenase | CoA + NAD+ + Pyruvate => Acetyl-CoA + CO2 + NADH | cytosol | 2.3.1.12 | WP_064854903.1 and WP_064855276.1 and WP_064855303.1 | -
Phosphoenolpyruvate synthase | ATP + H2O + Pyruvate => AMP + 2 H+ + Phosphoenolpyruvate + Phosphate | cytosol | 2.7.9.2 | WP_064856149.1 | -
Glycine-cleavage complex | NAD+ + Dihydrolipolprotein => H+ + NADH + Lipoylprotein | cytosol | 1.8.1.4 | WP_064855889.1 and WP_064856716.1 | -
Hexokinase (D-glucose:ATP) | ATP + D-Glucose => ADP + D-Glucose 6-phosphate + H+ | cytosol | 2.7.1.2 | WP_064855619.1 | -
Glucose-6-phosphate isomerase | D-Glucose 6-phosphate <=> D-Fructose 6-phosphate | cytosol | 5.3.1.9 | WP_064856409.1 | -
Phosphofructokinase | ATP + D-Fructose 6-phosphate => ADP + D-Fructose 1,6-bisphosphate + H+ | cytosol | 2.7.1.11 | WP_064856928.1 | -
Fructose-bisphosphate aldolase | D-Fructose 1,6-bisphosphate <=> Dihydroxyacetone phosphate + Glyceraldehyde 3-phosphate | cytosol | 4.1.2.13 | WP_064854445.1 | -
Triose-phosphate isomerase | Dihydroxyacetone phosphate <=> Glyceraldehyde 3-phosphate | cytosol | 5.3.1.1 | WP_064853894.1 | -
Glyceraldehyde-3-phosphate dehydrogenase | Glyceraldehyde 3-phosphate + NAD+ + Phosphate <=> 3-Phospho-D-glyceroyl phosphate + H+ + NADH | cytosol | 1.2.1.59 | WP_064853896.1 | -
Phosphoglycerate kinase | 3-Phospho-D-glycerate + ATP <=> 3-Phospho-D-glyceroyl phosphate + ADP | cytosol | 2.7.2.3 | WP_064853895.1 | -
Fructose-bisphosphatase | D-Fructose 1,6-bisphosphate + H2O => D-Fructose 6-phosphate + Phosphate | cytosol | 3.1.3.11 | WP_064854189.1 or WP_064854744.1 | -
PEPCK re | GTP + Oxaloacetate => CO2 + GDP + Phosphoenolpyruvate | cytosol | 4.1.1.32 | WP_064857001.1 | -
Phosphoglycerate mutase | D-Glycerate 2-phosphate <=> 3-Phospho-D-glycerate | cytosol | 5.4.2.12 | WP_064854926.1 or WP_064855287.1 or WP_064855792.1 or WP_064856377.1 or WP_064856651.1 | -
1,4-alpha-glucan branching enzyme (glycogen -> bglycogen) | Glycogen => Branching glycogen | cytosol | 2.4.1.18 | WP_064853446.1 | -
Glycogen debranching enzyme (bglycogen -> glycogen) | Branching glycogen => Glycogen | cytosol | 2.4.1.18 | WP_064853806.1 or WP_064856090.1 | -
Glycogen phosphorylase | Glycogen + Phosphate => D-Glucose 1-phosphate | cytosol | - | WP_064853414.1 or WP_064853446.1 | -
Glucose-1-phosphate adenylyltransferase | ATP + D-Glucose 1-phosphate + H+ => ADPglucose + Diphosphate | cytosol | 2.7.7.27 | WP_064854558.1 | -
Glycogen synthase (ADPGlc) | ADPglucose => ADP + Glycogen + H+ | cytosol | 2.4.1.21 | - | -